Glycolysis in Catenaria anguillulae PL171

Class: Carbohydrate degradation. Proteins placed by automatic annotation (unreviewed entries).

Sub-pathway: D-glyceraldehyde 3-phosphate and glycerone phosphate from D-glucose
Step 1 of 4: hexokinase (EC 2.7.1.1). Genes: BCR44DRAFT_38820 (A0A1Y2H698), BCR44DRAFT_1432143 (A0A1Y2HPP3)
  a D-hexose + ATP = a D-hexose 6-phosphate + ADP + H(+) [RHEA:22740]
  D-fructose + ATP = D-fructose 6-phosphate + ADP + H(+) [RHEA:16125]
Step 2 of 4: glucose-6-phosphate isomerase (EC 5.3.1.9). Genes: pgi (BCR44DRAFT_1431785, A0A1Y2HQB3)
  alpha-D-glucose 6-phosphate = beta-D-fructose 6-phosphate [RHEA:11816]
Step 3 of 4: 6-phosphofructokinase (EC 2.7.1.11). Genes: BCR44DRAFT_57534 (A0A1Y2HMX4), BCR44DRAFT_40816 (A0A1Y2HNK0)
  beta-D-fructose 6-phosphate + ATP = beta-D-fructose 1,6-bisphosphate + ADP + H(+) [RHEA:16109]
Step 4 of 4: fructose-bisphosphate aldolase (EC 4.1.2.13). Genes: BCR44DRAFT_1392550 (A0A1Y2HAF2), BCR44DRAFT_116340 (A0A1Y2HUQ1)
  beta-D-fructose 1,6-bisphosphate = D-glyceraldehyde 3-phosphate + dihydroxyacetone phosphate [RHEA:14729]

Sub-pathway: D-glyceraldehyde 3-phosphate from glycerone phosphate
Step 1 of 1: triose-phosphate isomerase (EC 5.3.1.1). Genes: BCR44DRAFT_1427026 (A0A1Y2HYJ9)
  D-glyceraldehyde 3-phosphate = dihydroxyacetone phosphate [RHEA:18585]

Sub-pathway: pyruvate from D-glyceraldehyde 3-phosphate
Step 1 of 5: glyceraldehyde-3-phosphate dehydrogenase (NAD(P)(+)) (phosphorylating) (EC 1.2.1.59). Genes: BCR44DRAFT_1523343 (A0A1Y2HWC4)
  D-glyceraldehyde 3-phosphate + phosphate + NADP(+) = (2R)-3-phospho-glyceroyl phosphate + NADPH + H(+) [RHEA:10296]
Step 4 of 5: phosphopyruvate hydratase (EC 4.2.1.11). Genes: BCR44DRAFT_57531 (A0A1Y2HKJ5)
  (2R)-2-phosphoglycerate = phosphoenolpyruvate + H2O [RHEA:10164]
Step 5 of 5: pyruvate kinase (EC 2.7.1.40). Genes: BCR44DRAFT_1254019 (A0A1Y2HBV2)
  pyruvate + ATP = phosphoenolpyruvate + ADP + H(+) [RHEA:18157]

Not placed at a step:
Other members. Genes: BCR44DRAFT_1423450 (A0A1Y2I4G6)
